DTDP-L-rhamnose biosynthesis in Zemynaea arenosa

Class: Carbohydrate biosynthesis. Proteins placed by automatic annotation (unreviewed entries).

Member: dTDP-4-dehydrorhamnose 3,5-epimerase (EC 5.1.3.13). Genes: rfbC (E4L96_11225, A0A4Y9SHA3)
  dTDP-4-dehydro-6-deoxy-alpha-D-glucose = dTDP-4-dehydro-beta-L-rhamnose [RHEA:16969]
Member: dTDP-4-dehydrorhamnose reductase (EC 1.1.1.133). Genes: rfbD (E4L96_11230, A0A4Y9SFJ9), E4L96_01695 (A0A4Y9SX82)
  dTDP-beta-L-rhamnose + NADP(+) = dTDP-4-dehydro-beta-L-rhamnose + NADPH + H(+) [RHEA:21796]
